Ubiquinone biosynthesis in Roseibium aggregatum

Class: Cofactor biosynthesis. Proteins placed by automatic annotation (unreviewed entries).

Member: 4-hydroxybenzoate polyprenyltransferase (EC 2.5.1.39). Genes: ubiA (LAL4801_03372, A0A0M6Y486)
  all-trans-octaprenyl diphosphate + 4-hydroxybenzoate = 4-hydroxy-3-(all-trans-octaprenyl)benzoate + diphosphate [RHEA:27782]
Member: 2-methoxy-6-polyprenyl-1,4-benzoquinol methylase (EC 2.1.1.201); demethylmenaquinone methyltransferase (EC 2.1.1.163). Genes: ubiE_3 (LAL4801_02721, A0A0M6Y3M9)
  a 2-methoxy-6-(all-trans-polyprenyl)benzene-1,4-diol + S-adenosyl-L-methionine = a 5-methoxy-2-methyl-3-(all-trans-polyprenyl)benzene-1,4-diol + S-adenosyl-L-homocysteine + H(+) [RHEA:28286]
  a 2-demethylmenaquinol + S-adenosyl-L-methionine = a menaquinol + S-adenosyl-L-homocysteine + H(+) [RHEA:42640]
Member: 3-demethylubiquinol 3-O-methyltransferase (EC 2.1.1.64); 2-polyprenyl-6-hydroxyphenol methylase (EC 2.1.1.222). Genes: ubiG_2 (LAL4801_04391, A0A0M6Y757)
  a 3-demethylubiquinol + S-adenosyl-L-methionine = a ubiquinol + S-adenosyl-L-homocysteine + H(+) [RHEA:44380]
  a 3-(all-trans-polyprenyl)benzene-1,2-diol + S-adenosyl-L-methionine = a 2-methoxy-6-(all-trans-polyprenyl)phenol + S-adenosyl-L-homocysteine + H(+) [RHEA:31411]
Other members. Genes: ubiF_1 (LAL4801_00718, A0A0M6XYB2), ubiB_1 (LAL4801_02722, A0A0M6Y4J4), ubiF_2 (LAL4801_04861, A0A0M6Y8K1), yhbU (LAL4801_05279, A0A0M6YBL1)
